# Hormone signaling - Salvelinus sp. IW2-2015 (Arctic char) (part 2 of 2)
KEGG pathway salp04081
Organism: Salvelinus sp. IW2-2015 (Arctic char) (Eukaryotes > Animals > Fishes > other Teleostei)
Derived from the reference map by orthology, which does not show that the pathway is active here.

Genes
- igf2b (111961991): insulin-like growth factor II [K13769]
- 111962143: calcitonin [K12332]
- 111962180: dopamine receptor D4 [K04147]
- avpr1aa (111962212): arginine vasopressin receptor 1A [K04226]
- 111962357: guanine nucleotide-binding protein G(o) subunit alpha [K04534]
- igf1r (111962390): insulin-like growth factor 1 receptor isoform X1 [K05087; EC 2.7.10.1]
- 111962476: guanine nucleotide-binding protein G(i) subunit alpha [K04630]
- 111962520: dopamine receptor D5 [K05840]
- 111962949: MFS transporter, MCT family, solute carrier family 16 (monocarboxylic acid transporters), member 10 [K08187]
- 111962951: atrial natriuretic peptide receptor 2-like [K12324; EC 4.6.1.2]
- plcb2 (111963020): 1-phosphatidylinositol 4,5-bisphosphate phosphodiesterase beta-2 [K05858; EC 3.1.4.11]
- 111963052: somatostatin receptor 1 [K04217]
- 111963108: prepronociceptin [K25696]
- 111963259: Ras homolog gene family, member A [K04513]
- 111963348: estrogen receptor beta-like [K08551]
- 111963363: 1-phosphatidylinositol 4,5-bisphosphate phosphodiesterase beta-1-like [K05858; EC 3.1.4.11]
- 111963578: guanine nucleotide-binding protein G(I)/G(S)/G(O) subunit gamma-2 [K07826]
- 111963588: type II iodothyronine deiodinase-like [K17904; EC 1.21.99.4]
- pmchl (111963645): pro-melanin-concentrating hormone [K05229]
- 111963649: arginine vasopressin [K05242]
- 111963652: adrenergic receptor alpha-1A [K04135]
- 111963685: adrenergic receptor alpha-2C [K04140]
- 111963925: oxytocin receptor [K04229]
- 111963987: growth hormone receptor [K05080]
- npr2 (111963996): atrial natriuretic peptide receptor 2-like [K12324; EC 4.6.1.2]
- oxt (111964055): oxytocin-neurophysin 1 [K05243]
- 111964132: erythropoietin [K05437]
- gng3 (111964179): guanine nucleotide-binding protein G(I)/G(S)/G(O) subunit gamma-3 [K04540]
- 111964227: MFS transporter, MCT family, solute carrier family 16 (monocarboxylic acid transporters), member 2 [K08231]
- 111964246: guanine nucleotide-binding protein G(I)/G(S)/G(O) subunit gamma-8 [K04544]
- 111964345: adrenergic receptor alpha-1D [K04137]
- 111964378: insulin receptor substrate 2 [K07187]
- 111964669: melanin-concentrating hormone receptor 2 [K05054]
- 111964731: hepcidin [K23106]
- 111965186: dopamine receptor D2 [K04145]
- hamp (111965197): hepcidin [K23106]
- gnb3 (111965241): guanine nucleotide-binding protein G(I)/G(S)/G(T) subunit beta-3 isoform X1 [K07825]
- 111965242: guanine nucleotide-binding protein G(I)/G(S)/G(T) subunit beta-3 [K07825]
- 111965274: thyrotropin-releasing hormone receptor [K04282]
- 111965302: adiponectin receptor [K07297]
- 111965371: adrenergic receptor alpha-1B [K04136]
- 111965391: adrenergic receptor alpha-2C [K04140]
- adrb2a (111965988): adrenergic receptor beta-2 [K04142]
- smad5 (111966015): mothers against decapentaplegic homolog 5 [K16790]
- pdyn (111966076): proenkephalin-B [K15840]
- 111966112: glucagon [K05259]
- 111966254: guanine nucleotide-binding protein G(s) subunit alpha [K04632]
- rhoab (111966285): Ras homolog gene family, member A [K04513]
- 111966390: oxytocin receptor [K04229]
- pik3cd (111966495): phosphatidylinositol 4,5-bisphosphate 3-kinase catalytic subunit delta isoform isoform X1 [K00922; EC 2.7.1.153]
- 111966501: Ras homolog gene family, member A [K04513]
- 111966508: guanine nucleotide-binding protein G(i) subunit alpha [K04630]
- 111966550: guanine nucleotide-binding protein G(I)/G(S)/G(T) subunit beta-1 [K04536]
- 111966655: arginine vasopressin receptor 2 [K04228]
- 111966719: Rap guanine nucleotide exchange factor 3 [K08014]
- 111966755: proto-oncogene tyrosine-protein kinase Src isoform X1 [K05704; EC 2.7.10.2]
- 111966902: gonadotropin-releasing hormone [K05252]
- gip (111967017): gastric inhibitory polypeptide [K05258]
- gngt2b (111967051): guanine nucleotide-binding protein G(I)/G(S)/G(O) subunit gamma-T2 [K04549]
- 111967055: guanine nucleotide-binding protein G(i) subunit alpha [K04630]
- 111967058: melanin-concentrating hormone receptor 2 [K05054]
- 111967178: mothers against decapentaplegic homolog 5 [K16790]
- 111967220: insulin [K04526]
- 111967234: MFS transporter, MCT family, solute carrier family 16 (monocarboxylic acid transporters), member 2 [K08231]
- pth4 (111967319): parathyroid hormone-related hormone [K22608]
- 111967360: adrenergic receptor alpha-1B [K04136]
- 111967376: adrenergic receptor alpha-2C [K04140]
- 111967678: thyroid hormone receptor alpha isoform X2 [K05547]
- 111967713: somatostatin receptor 2 [K04218]
- 111967714: somatostatin receptor 2 [K04218]
- 111967765: dopamine receptor D5 [K05840]
- fshr (111967791): follicle stimulating hormone receptor [K04247]
- 111967821: guanine nucleotide-binding protein subunit alpha-13 [K04639]
- 111967872: melanin-concentrating hormone receptor 1 [K04320]
- gucy2cb (111967904): heat-stable enterotoxin receptor [K12320; EC 4.6.1.2]
- agt (111968013): angiotensinogen [K09821]
- oprm1 (111968016): mu-type opioid receptor [K04215]
- lhb (111968033): lutropin subunit beta [K08521]
- lhcgr (111968053): lutropin-choriogonadotropic hormone receptor [K04248]
- hcrtr2 (111968098): orexin receptor type 2 [K04239]
- 111968361: glycoprotein hormones alpha chain [K08522]
- 111968427: guanine nucleotide-binding protein G(I)/G(S)/G(O) subunit gamma-2 [K07826]
- sstr1a (111968503): somatostatin receptor type 1 [K04217]
- 111968629: 1-phosphatidylinositol 4,5-bisphosphate phosphodiesterase beta-1 [K05858; EC 3.1.4.11]
- esr2 (111968649): estrogen receptor beta isoform X1 [K08551]
- 111968882: prepronociceptin [K25696]
- dio2 (111968967): LOW QUALITY PROTEIN: type II iodothyronine deiodinase [K17904; EC 1.21.99.4]
- fshb (111969201): follitropin subunit beta [K05250]
- 111969442: melanocortin 1 receptor [K04199]
- calca (111969489): calcitonin [K12332]
- ghrl (111969663): appetite-regulating hormone isoform X1 [K05254]
- 111969709: DCC-interacting protein 13 alpha [K08733]
- 111969745: Ras homolog gene family, member A [K04513]
- 111969763: guanine nucleotide-binding protein G(i) subunit alpha [K04630]
- 111969782: guanine nucleotide-binding protein G(I)/G(S)/G(T) subunit beta-1 [K04536]
- ghrh (111969832): growth hormone-releasing hormone [K05260]
- 111970075: guanine nucleotide-binding protein G(i) subunit alpha [K04630]
- 111970119: guanine nucleotide-binding protein G(i) subunit alpha [K04630]
- 111970133: oxytocin receptor [K04229]
- 111970148: guanine nucleotide-binding protein G(I)/G(S)/G(T) subunit beta-1 [K04536]
- 111970227: adiponectin receptor [K07297]
- 111970313: oxytocin receptor [K04229]
- 111970399: Ras homolog gene family, member A [K04513]
- 111970604: arginine vasopressin receptor 2 [K04228]
- 111970611: guanylate cyclase activator 2 [K25556]
- 111970612: guanylate cyclase activator 2 [K25556]
- 111970627: arginine vasopressin receptor 2 [K04228]
- 111970633: thyrotropin subunit beta [K05251]
- 111970658: gonadotropin-releasing hormone [K05252]
- 111970660: dopamine receptor D5 [K05840]
- 111970772: DCC-interacting protein 13 alpha [K08733]
- 111970840: activin receptor type-1 [K04675; EC 2.7.11.30]
- 111971054: insulin receptor substrate 2 [K07187]
- si:ch211-220m17.5 (111971107): guanylate cyclase activator 2 [K25556]
- 111971121: cholecystokinin A receptor [K04194]
- 111971179: guanine nucleotide-binding protein subunit alpha-15 [K04637]
- 111971222: vasoactive intestinal peptide receptor 1 [K04589]
- 111971355: leptin receptor isoform X1 [K05062]
- 111971376: urocortin 2/3 [K05257]
- pik3r3b (111971393): phosphatidylinositol 3-kinase regulatory subunit gamma [K02649]
- 111971502: thyroid hormone receptor alpha [K05547]
- 111971597: thrombopoietin receptor-like [K05082]
- 111971660: dopamine receptor D4 [K04147]
- 111971674: arginine vasopressin receptor 1A [K04226]
- 111971890: prolactin [K05439]
- 111971955: calcitonin [K12332]
- 111972094: arginine vasopressin receptor 2 [K04228]
- 111972124: guanine nucleotide-binding protein subunit alpha-11 [K04635]
- gcg (111972156): glucagon [K05259]
- 111972371: guanine nucleotide-binding protein G(I)/G(S)/G(O) subunit gamma-12 [K04347]
- 111972390: anti-mullerian hormone [K04665]
- 111972551: proopiomelanocortin [K05228]
- 111972593: adenylate cyclase type 3-like [K08043; EC 4.6.1.1]
- 111972617: melanocortin 4 receptor [K04202]
- esr1 (111972669): LOW QUALITY PROTEIN: estrogen receptor [K08550]
- 111972885: prepronociceptin [K25696]
- 111973230: corticotropin-releasing hormone [K05256]
- 111973232: receptor activity modifying protein 3 [K08449]
- drd3 (111973273): dopamine receptor D3 [K04146]
- 111973329: prolactin-releasing peptide [K05269]
- adipoqa (111973399): adiponectin-like isoform X1 [K07296]
- 111973400: cGMP-dependent protein kinase 1 [K19477; EC 2.7.11.12]
- 111973534: vasoactive intestinal peptide receptor 2 [K04590]
- 111973675: guanine nucleotide-binding protein G(o) subunit alpha [K04534]
- 111973720: guanine nucleotide-binding protein subunit alpha-14 [K04636]
- 111973758: adrenergic receptor alpha-2B [K04139]
- jak2b (111973842): tyrosine-protein kinase JAK2 [K04447; EC 2.7.10.2]
- 111973913: solute carrier family 40 (iron-regulated transporter), member 1 [K14685]
- 111974020: adrenergic receptor alpha-1A [K04135]
- 111974078: growth hormone receptor [K05080]
- mc1r (111974276): melanocyte-stimulating hormone receptor [K04199]
- pth1b (111974428): parathyroid hormone [K05261]
- 111974474: LOW QUALITY PROTEIN: adenylate cyclase type 2-like [K08047; EC 4.6.1.1]
- 111974512: LOW QUALITY PROTEIN: activin receptor type-1-like isoform X1 [K04675; EC 2.7.11.30]
- 111974525: phosphoinositide-3-kinase regulatory subunit alpha/beta/delta [K02649]
- nos1 (111974596): LOW QUALITY PROTEIN: nitric oxide synthase, brain-like isoform X1 [K13240; EC 1.14.13.39]
- 111974605: guanine nucleotide-binding protein G(q) subunit alpha [K04634]
- 111974767: oxytocin-neurophysin 1 [K05243]
- 111974775: arginine vasopressin [K05242]
- 111974996: adrenergic receptor beta-3 [K04143]
- 111975011: prolactin releasing hormone receptor [K04314]
- 111975159: Rap guanine nucleotide exchange factor 4 [K04351]
- 111975280: anti-mullerian hormone [K04665]
- 111975323: calcitonin [K12332]
- 111975326: thrombopoietin receptor-like isoform X1 [K05082]
- pik3ca (111975375): phosphatidylinositol 4,5-bisphosphate 3-kinase catalytic subunit alpha isoform [K00922; EC 2.7.1.153]
- 111975398: growth hormone releasing hormone receptor [K04584]
- 111975535: guanine nucleotide-binding protein subunit alpha-11 [K04635]
- 111975623: serine/threonine-protein kinase STK11 [K07298; EC 2.7.11.1]
- gng12b (111975671): guanine nucleotide-binding protein G(I)/G(S)/G(O) subunit gamma-12 [K04347]
- dio1 (111975862): type I iodothyronine deiodinase [K01562; EC 1.21.99.4]
- 111975941: guanine nucleotide-binding protein G(q) subunit alpha [K04634]
- prkacba (111975986): cAMP-dependent protein kinase catalytic subunit beta isoform X1 [K04345; EC 2.7.11.11]
- lepr (111975995): leptin receptor isoform X1 [K05062]
- 111976090: phosphoinositide-3-kinase regulatory subunit alpha/beta/delta [K02649]
- 111976144: guanine nucleotide-binding protein subunit beta-4 [K04538]
- 111976241: arginine vasopressin receptor 2 [K04228]
- 111976298: melanocortin 3 receptor [K04201]
- 111976323: natriuretic peptide A [K12334]
- 111976437: adenylate cyclase type 6 [K08046; EC 4.6.1.1]
- 111976551: guanine nucleotide-binding protein G(I)/G(S)/G(T) subunit beta-1 [K04536]
- 111976578: adenylate cyclase type 6 [K08046; EC 4.6.1.1]
- gnas (111976616): guanine nucleotide-binding protein G(s) subunit alpha [K04632]
- ramp1 (111976641): receptor activity-modifying protein 1 isoform X1 [K08447]
- 111976777: thyrotropin-releasing hormone [K05253]
- 111976781: proto-oncogene tyrosine-protein kinase Src-like isoform X1 [K05704; EC 2.7.10.2]
- 111976813: guanine nucleotide-binding protein G(i) subunit alpha [K04630]
- 111976879: Ras homolog gene family, member A [K04513]
- 111976975: natriuretic peptide A [K12334]
- 111977003: Rap guanine nucleotide exchange factor 3 [K08014]
- 111977149: adenylate cyclase type 5-like isoform X1 [K08045; EC 4.6.1.1]
- 111977169: thyrotropin-releasing hormone receptor [K04282]
- 111977180: Ras homolog gene family, member A [K04513]
- 111977321: gonadotropin-releasing hormone [K05252]
- 111977420: cGMP-dependent protein kinase 2-like [K19477; EC 2.7.11.12]
- 111977459: mu-type opioid receptor [K04215]
- 111977616: glucagon receptor [K04583]
- 111977631: somatostatin receptor 2 [K04218]
- ghrhr2 (111977660): vasoactive intestinal peptide receptor 1 [K04589]
- pth3r (111977675): parathyroid hormone receptor 1 [K04585]
- 111977797: thyroid hormone receptor alpha isoform X1 [K05547]
- 111977867: signal transducer and activator of transcription 5B isoform X1 [K11224]
- 111977979: LOW QUALITY PROTEIN: heat-stable enterotoxin receptor-like [K12320; EC 4.6.1.2]
- 111978016: lutropin-choriogonadotropic hormone receptor [K04248]
- 111978089: G-protein coupled estrogen receptor 1 [K04246]
- gip (111978327): gastric inhibitory polypeptide [K05258]
- 111978341: vasoactive intestinal peptide [K05264]
- sstr2a (111978597): somatostatin receptor 2 [K04218]
- 111978602: adrenergic receptor alpha-2A [K04138]
- 111978667: dopamine receptor D5 [K05840]
- 111978724: dopamine receptor D5 [K05840]
- 111978809: receptor activity modifying protein 1 [K08447]
- 111978869: guanine nucleotide-binding protein G(I)/G(S)/G(O) subunit gamma-12 [K04347]
- 111978905: LOW QUALITY PROTEIN: adenylate cyclase type 1-like [K08041; EC 4.6.1.1]
- 111978942: vasoactive intestinal peptide receptor 2 [K04590]
- pth1r (111979001): parathyroid hormone receptor 1 [K04585]
- 111979148: serine/threonine-protein kinase STK11 [K07298; EC 2.7.11.1]
- 111979234: insulin receptor substrate 2 [K07187]
- 111979394: phosphoinositide-3-kinase regulatory subunit alpha/beta/delta [K02649]
- 111979442: guanine nucleotide-binding protein G(I)/G(S)/G(O) subunit gamma-5 [K04542]
- 111979489: phosphoinositide-3-kinase regulatory subunit alpha/beta/delta [K02649]
- 111979502: cAMP-dependent protein kinase catalytic subunit beta isoform X1 [K04345; EC 2.7.11.11]
- 111979519: proenkephalin A [K18832]
- 111979625: melanocortin 4 receptor [K04202]
- insra (111979632): insulin receptor [K04527; EC 2.7.10.1]
- 111979745: Rap guanine nucleotide exchange factor 4 [K04351]
- 111979779: corticotropin-releasing hormone [K05256]
- 111979890: corticotropin releasing hormone receptor 1 [K04578]
- 111979943: adrenergic receptor alpha-1B [K04136]
- 111979991: prolactin releasing hormone receptor [K04314]
- 111980233: dopamine receptor D1 [K04144]
- gh1 (111980263): growth hormone [K05438]
- 111980271: adrenergic receptor beta-3 [K04143]
- 111980288: prolactin releasing hormone receptor [K04314]
- 111980351: insulin receptor substrate 1 [K16172]
- 111980598: thyroid hormone receptor alpha isoform X1 [K05547]
- stat3 (111980764): signal transducer and activator of transcription 3 isoform X1 [K04692]
- 111980766: LOW QUALITY PROTEIN: signal transducer and activator of transcription 5B-like [K11224]
- gper1 (111980780): G-protein coupled estrogen receptor 1 [K04246]
- 111980819: guanine nucleotide-binding protein G(q) subunit alpha [K04634]
- 111980849: tyrosine-protein kinase JAK2 [K04447; EC 2.7.10.2]
- 111980873: signal transducer and activator of transcription 3 [K04692]
- 111980922: guanine nucleotide-binding protein G(I)/G(S)/G(T) subunit beta-2 [K04537]
- 111980997: mothers against decapentaplegic homolog 4 [K04501]
- 111981116: receptor activity modifying protein 2 [K08448]
- epor (111981260): LOW QUALITY PROTEIN: erythropoietin receptor [K05079]
- 111981266: prolactin [K05439]
- 111981304: insulin [K04526]
- 111981325: hypocretin (orexin) neuropeptide [K05246]
- 111981329: hypocretin (orexin) neuropeptide [K05246]
- 111981428: adrenergic receptor alpha-2C [K04140]
- gngt2a (111981465): guanine nucleotide-binding protein G(I)/G(S)/G(O) subunit gamma-T2 [K04549]
- 111981512: somatostatin receptor 3 [K04219]
- prlra (111981953): prolactin receptor [K05081]
- 111981974: adrenergic receptor beta-2 [K04142]
- crhr1 (111981982): corticotropin releasing hormone receptor 1 [K04578]
- gnai1 (111982469): guanine nucleotide-binding protein G(i) subunit alpha [K04630]
- 111982483: cholecystokinin [K05226]
- drd2a (111982542): dopamine receptor D2 [K04145]
- 111982846: insulin-like growth factor 1 [K05459]
- 112068038: cholecystokinin [K05226]
- 112068039: cholecystokinin [K05226]
- 112068117: glycoprotein hormones alpha chain [K08522]
- 112068129: urocortin [K23142]
- 112068185: MFS transporter, MCT family, solute carrier family 16 (monocarboxylic acid transporters), member 10 [K08187]
- 112068248: melanocortin 4 receptor [K04202]
- 112068256: integrin beta-3-like [K06493]
- 112068438: guanine nucleotide-binding protein G(T) subunit gamma-T1 [K04548]
- 112068455: natriuretic peptide C [K12336]
- 112068456: natriuretic peptide A [K12334]
- 112068457: natriuretic peptide A [K12334]
- gnb5a (112068483): guanine nucleotide-binding protein subunit beta-5 [K04539]
- 112068548: glycoprotein hormones alpha chain [K08522]
- 112068603: guanine nucleotide-binding protein G(i) subunit alpha [K04630]
- 112068719: integrin beta-3-like [K06493]
- 112068820: natriuretic peptide C [K12336]
- gng10 (112069006): guanine nucleotide-binding protein G(I)/G(S)/G(O) subunit gamma-10 [K04545]
- 112069024: thyrotropin subunit beta [K05251]
- 112069030: LOW QUALITY PROTEIN: 1-phosphatidylinositol 4,5-bisphosphate phosphodiesterase beta-4-like [K05858; EC 3.1.4.11]
- 112069513: melanin-concentrating hormone receptor 2 [K05054]
- adcy3a (112069658): adenylate cyclase type 3 isoform X1 [K08043; EC 4.6.1.1]
- 112069794: erythropoietin [K05437]
- 112069922: glycoprotein hormones alpha chain [K08522]
- gucy2ca (112069941): heat-stable enterotoxin receptor isoform X1 [K12320; EC 4.6.1.2]
- 112070060: somatostatin receptor 3 [K04219]
- 112070147: nociceptin receptor [K04216]
- 112070195: growth hormone [K05438]
- 112070221: LOW QUALITY PROTEIN: adenylate cyclase type 1-like [K08041; EC 4.6.1.1]
- 112070273: guanine nucleotide-binding protein subunit beta-4 [K04538]
- 112070359: guanine nucleotide-binding protein subunit beta-5 [K04539]
- slc40a1 (112070434): solute carrier family 40 (iron-regulated transporter), member 1 [K14685]
- 112070532: MFS transporter, MCT family, solute carrier family 16 (monocarboxylic acid transporters), member 2 [K08231]
- 112070995: melanocortin 5 receptor [K04203]
- npr3 (112071096): atrial natriuretic peptide clearance receptor [K12325]
- 112071492: cAMP-dependent protein kinase catalytic subunit alpha-like [K04345; EC 2.7.11.11]
- 112071556: thyrotropin receptor [K04249]
- 112071776: thyrotropin-releasing hormone receptor [K04282]
- 112071778: melanocortin 3 receptor [K04201]
- 112071795: adrenergic receptor beta-2 [K04142]
- 112071874: solute carrier organic anion transporter family, member 1C [K08747]
- gng4 (112071949): guanine nucleotide-binding protein G(I)/G(S)/G(O) subunit gamma-4 [K04541]
- 112072034: insulin receptor substrate 2 [K07187]
- 112072153: thyrotropin receptor [K04249]
- 112072165: heat-stable enterotoxin receptor-like [K12320; EC 4.6.1.2]
- vipr1 (112072208): vasoactive intestinal polypeptide receptor 1 [K04589]
- 112072215: somatostatin receptor 5 [K04221]
- 112072243: adrenergic receptor alpha-2A [K04138]
- 112072267: prolactin releasing hormone receptor [K04314]
- 112072432: Rap guanine nucleotide exchange factor 4 [K04351]
- 112072474: natriuretic peptide C [K12336]
- 112072672: guanine nucleotide-binding protein G(I)/G(S)/G(O) subunit gamma-4 [K04541]
- 112072786: erythropoietin [K05437]
- smad9 (112072831): LOW QUALITY PROTEIN: mothers against decapentaplegic homolog 9 [K16791]
- 112072909: vasoactive intestinal peptide receptor 1 [K04589]
- 112073225: guanine nucleotide-binding protein G(q) subunit alpha [K04634]
- 112073490: dopamine receptor D1 [K04144]
- 112073704: somatostatin receptor 3 [K04219]
- 112073876: angiotensin II receptor type 1 [K04166]
- mlnr (112074103): motilin receptor [K05266]
- 112074588: Ras homolog gene family, member A [K04513]
- 112074752: adenylate cyclase type 9-like [K08049; EC 4.6.1.1]
- 112074818: angiotensin II receptor type 1 [K04166]
- ghsra (112074963): growth hormone secretagogue receptor [K04284]
- 112075144: growth hormone secretagogue receptor [K04284]
- itgav (112075317): integrin alpha-V [K06487]
- 112075413: somatostatin receptor 5 [K04221]
- 112075561: glucagon [K05259]
- 112075610: cholecystokinin A receptor [K04194]
- 112076019: guanine nucleotide-binding protein G(I)/G(S)/G(O) subunit gamma-5 [K04542]
- 112076154: guanine nucleotide-binding protein G(I)/G(S)/G(O) subunit gamma-5 [K04542]
- 112076281: solute carrier family 40 (iron-regulated transporter), member 1 [K14685]
- ucn3l (112076559): urocortin-3 [K05257]
- 112076728: LOW QUALITY PROTEIN: adenylate cyclase type 8-like [K08048; EC 4.6.1.1]
- mc2r (112076736): melanocortin 2 receptor [K04200]
- nppcl2 (112076844): natriuretic peptide C [K12336]
- pomc (112076918): pro-opiomelanocortin [K05228]
- 112076965: LOW QUALITY PROTEIN: activin receptor type-1-like [K04675; EC 2.7.11.30]
- 112077138: proopiomelanocortin [K05228]
- 112077218: cAMP-dependent protein kinase catalytic subunit alpha [K04345; EC 2.7.11.11]
- ccka (112077670): cholecystokinin [K05226]
- 112078227: dopamine receptor D1 [K04144]
- 112078410: adiponectin receptor [K07297]
- avpr2l (112078652): arginine vasopressin receptor 2 [K04228]
- 112079295: cAMP-dependent protein kinase catalytic subunit alpha-like [K04345; EC 2.7.11.11]
- 112079397: somatostatin receptor 5 [K04221]
- 112079692: parathyroid hormone-related hormone [K22608]
- 112080277: type II iodothyronine deiodinase-like [K17904; EC 1.21.99.4]
- 112080711: vasoactive intestinal peptide [K05264]
- 112080731: mothers against decapentaplegic homolog 1 [K04676]
- 112080771: thyrotropin-releasing hormone [K05253]
- 112080798: bone morphogenetic protein receptor type-1A-like [K04673; EC 2.7.11.30]
- 112080858: guanine nucleotide-binding protein G(I)/G(S)/G(O) subunit gamma-T2 [K04549]
- 112081274: LOW QUALITY PROTEIN: bone morphogenetic protein receptor type-1A-like [K04673; EC 2.7.11.30]
- 112081329: melanin-concentrating hormone receptor 1 [K04320]

Compounds on the reference map, across all species
L-Noradrenaline; 3',5'-Cyclic AMP; L-Adrenaline; 3',5'-Cyclic GMP; Estradiol-17beta; Thyroxine; Corticotropin; beta-Endorphin; Triiodothyronine; alpha-Melanotropin; Dopamine; Fe2+; Fe3+; Urodilatin; Glucagon-like peptide 1; Calcitonin gene-related peptide 1; Calcitonin gene-related peptide 2; beta-Melanotropin; gamma-Melanotropin

Related pathways
- Calcium signaling pathway
